Glyoxylate and dicarboxylate metabolism in Succiniclasticum ruminis DSM 11005
Subsystem of AGORA2 Succiniclasticum ruminis DSM 11005, a genome-scale metabolic model of Succiniclasticum ruminis DSM 11005, version 2.01. It holds 6 reactions and 6 genes.

reaction | equation | compartment | EC | gene rule | PMID
PGLYCP: Phosphoglycolate Phosphatase | 2-phosphonatoglycolate(3-) + Water → glycolate + hydrogenphosphate | cytosol | 3.1.3.18 | BLQ46_RS08715 | -
GLYCTO1: Glycolate oxidase | glycolate + O2 → glyoxylate + Hydrogen peroxide | cytosol | 1.1.3.15 | unknown gene and (BLQ46_RS05750 or BLQ46_RS05745 or BLQ46_RS09695) | -
GLYCTO2: Glycolate oxidase | glycolate + Ubiquinone-8 → glyoxylate + Ubiquinol-8 | cytosol | 1.1.3.15 | unknown gene and (BLQ46_RS05750 or BLQ46_RS05745 or BLQ46_RS09695) and unknown gene | -
GLYCTO3: Glycolate oxidase | glycolate + Menaquinone 8 → glyoxylate + Menaquinol 8 | cytosol | 1.1.3.15 | unknown gene and (BLQ46_RS05745 or BLQ46_RS05750 or BLQ46_RS09695) and unknown gene | -
GLYCTO4: Glycolate oxidase | 2-Demethylmenaquinone 8 + glycolate → 2-Demethylmenaquinol 8 + glyoxylate | cytosol | 1.1.3.15 | unknown gene and (BLQ46_RS09695 or BLQ46_RS05745 or BLQ46_RS05750) and unknown gene | -
TARTD: L(+)-tartrate dehydratase | L-tartrate → Water + Oxaloacetate | cytosol | 4.2.1.32 | BLQ46_RS11820 or BLQ46_RS11825 | -

Genes: BLQ46_RS05750, BLQ46_RS05745, BLQ46_RS09695, BLQ46_RS08715, BLQ46_RS11820, BLQ46_RS11825